UDP-alpha-D-glucuronate biosynthesis in Corallococcus llansteffanensis

Class: Nucleotide-sugar biosynthesis. Proteins placed by automatic annotation (unreviewed entries).

Sub-pathway: UDP-alpha-D-glucuronate from UDP-alpha-D-glucose
Step 1 of 1: UDP-glucose 6-dehydrogenase (EC 1.1.1.22). Genes: D7V93_01995 (A0A3A8QH26)
  UDP-alpha-D-glucose + 2 NAD(+) + H2O = UDP-alpha-D-glucuronate + 2 NADH + 3 H(+) [RHEA:23596]
